Organism: Lactobacillus amylolyticus DSM 11664. Proteins placed by automatic annotation (unreviewed entries).

Sub-pathway: adenosylcobalamin from cob(II)yrinate a,c-diamide
Step 2 of 7: corrinoid adenosyltransferase (EC 2.5.1.17). Genes: HMPREF0493_0138 (D4YRL0)
  2 cob(II)alamin + reduced [electron-transfer flavoprotein] + 2 ATP = 2 adenosylcob(III)alamin + 2 triphosphate + oxidized [electron-transfer flavoprotein] + 3 H(+) [RHEA:28671]
  2 cob(II)yrinate a,c diamide + reduced [electron-transfer flavoprotein] + 2 ATP = 2 adenosylcob(III)yrinate a,c-diamide + 2 triphosphate + oxidized [electron-transfer flavoprotein] + 3 H(+) [RHEA:11528]

Pathway: adenosylcobalamin biosynthesis (cofactor biosynthesis) in Lactobacillus amylolyticus DSM 11664.
